PlantSEED subsystem: Folate-mediated one-carbon metabolism

Organism: Chlamydomonas reinhardtii. PlantSEED functional roles with their genes and reactions; genes were assigned by protein similarity to curated Arabidopsis enzymes.

5-methyltetrahydropteroyltriglutamate--homocysteine methyltransferase (EC 2.1.1.14)
  genes: Cre03.g180750.t1.2
  Homocysteine + 5-Methyltetrahydropteroyltri-L-glutamate => L-Methionine + tetrahydropteroyl tri-L-glutamate
  Homocysteine + 5-Methyltetrahydrofolate => L-Methionine + Tetrahydrofolate
Dihydrofolate reductase (EC 1.5.1.3)
  genes: Cre17.g715900.t1.2
  NADP + Tetrahydrofolate <=> NADPH + H+ + Dihydrofolate
5,10-methylenetetrahydrofolate reductase (EC 1.5.1.20)
  genes: Cre10.g433600.t1.2
  NAD + 5-Methyltetrahydrofolate <=> NADH + H+ + 5-10-Methylenetetrahydrofolate
Serine hydroxymethyltransferase (EC 2.1.2.1)
  genes: Cre16.g664550.t1.2, Cre06.g293950.t1.2, Cre09.g411900.t1.1
  H2O + Glycine + 5-10-Methylenetetrahydrofolate <=> L-Serine + Tetrahydrofolate
Formate--tetrahydrofolate ligase (EC 6.3.4.3)
  genes: Cre13.g566000.t1.2
  ATP + Formate + Tetrahydrofolate <=> ADP + Phosphate + 10-Formyltetrahydrofolate
  ADP + Phosphate + FORMYL-THF-GLU-N <=> ATP + Formate + THF-GLU-N
Methenyltetrahydrofolate cyclohydrolase (EC 3.5.4.9)
  genes: Cre03.g182450.t1.2, Cre17.g698450.t1.2
  H2O + 5-10-Methenyltetrahydrofolate <=> H+ + 10-Formyltetrahydrofolate
  H2O + CPD-5727 <=> FORMYL-THF-GLU-N
Methylenetetrahydrofolate dehydrogenase (NADP+) (EC 1.5.1.5)
  genes: Cre03.g182450.t1.2, Cre17.g698450.t1.2
  NADP + 5-10-Methylenetetrahydrofolate <=> NADPH + 5-10-Methenyltetrahydrofolate
5,10-methenyltetrahydrofolate to 5-formyltetrahydrofolate hydrolase
  genes: Cre16.g664550.t1.2, Cre06.g293950.t1.2, Cre09.g411900.t1.1
  H2O + 5-10-Methenyltetrahydrofolate <=> H+ + 5-Formyltetrahydrofolate
5-formyltetrahydrofolate cyclo-ligase (EC 6.3.3.2)
  genes: Cre09.g403293.t1.1
  ATP + 5-Formyltetrahydrofolate => ADP + Phosphate + 5-10-Methenyltetrahydrofolate
Aminomethyltransferase (glycine cleavage system T protein) (EC 2.1.2.10)
  genes: Cre03.g193750.t1.1
  NAD + Glycine + Tetrahydrofolate <=> NADH + CO2 + NH3 + 5-10-Methylenetetrahydrofolate
Dihydrolipoamide dehydrogenase of glycine cleavage system, L protein (EC 1.8.1.4)
  genes: Cre18.g749847.t1.1
  NAD + Glycine + Tetrahydrofolate <=> NADH + CO2 + NH3 + 5-10-Methylenetetrahydrofolate
Glycine cleavage system H protein
  genes: Cre06.g253350.t1.2
  NAD + Glycine + Tetrahydrofolate <=> NADH + CO2 + NH3 + 5-10-Methylenetetrahydrofolate
Glycine dehydrogenase [decarboxylating] (glycine cleavage system P protein) (EC 1.4.4.2)
  genes: Cre12.g534800.t1.1
  NAD + Glycine + Tetrahydrofolate <=> NADH + CO2 + NH3 + 5-10-Methylenetetrahydrofolate
Thymidylate synthase (EC 2.1.1.45)
  genes: Cre17.g715900.t1.2
  5-10-Methylenetetrahydrofolate + dUMP => dTMP + Dihydrofolate

Class: Cofactors

MetaCyc pathways covered: folate transformations II